Organism: Papaver somniferum. Proteins placed by automatic annotation (unreviewed entries).

Other members. Genes: C5167_038693 (A0A4Y7IE06), C5167_038916 (A0A4Y7IE62), C5167_039354 (A0A4Y7IEC7), C5167_039181 (A0A4Y7IFJ5), C5167_004916 (A0A4Y7JC26), C5167_022689 (A0A4Y7JMP1), C5167_023917 (A0A4Y7JN64), C5167_023942 (A0A4Y7JR02), C5167_009252 (A0A4Y7JWV7), C5167_009651 (A0A4Y7K1Z4), C5167_011072 (A0A4Y7K5Y2), C5167_031857 (A0A4Y7K9S6), C5167_033462 (A0A4Y7KBQ5), C5167_033085 (A0A4Y7KC73), C5167_048576 (A0A4Y7KJQ7), C5167_050207 (A0A4Y7KQW1), C5167_050194 (A0A4Y7KRG3), C5167_002065 (A0A4Y7L113), C5167_045459 (A0A4Y7LAY9)

Pathway: pectin biosynthesis (glycan metabolism) in Papaver somniferum.
